MapMan bin: Protein translocation > mitochondrion > inner mitochondrion membrane TIM22 insertion system > component Tim8
Species: Tarenaya hassleriana
Database: MapMan bin assignment (PLAZA 5.0)
Identifier: 23.2.4.2
Parent bin: Protein translocation > mitochondrion > inner mitochondrion membrane TIM22 insertion system

Genes assigned to this bin (1):
- THA.LOC104811566
